A KEGG organism pathway
Organism: Lupinus angustifolius (narrow-leaved blue lupine) (Eukaryotes > Plants > Eudicots > Pea family)
The steps and any description are KEGG's general ones. This genome's genes are matched to them by orthology.

[Reactions]
  Succinate + Quinone => Fumarate + Hydroquinone. Quinone + Succinate <=> Hydroquinone + Fumarate (R02164, EC 1.3.5.1). Catalysed by succinate dehydrogenase (ubiquinone) flavoprotein subunit: 109348686, 109331178; succinate dehydrogenase (ubiquinone) iron-sulfur subunit: 109350651; succinate dehydrogenase (ubiquinone) cytochrome b560 subunit: 109325326, 109355214, 109355216; succinate dehydrogenase (ubiquinone) subunit 4: 109338822, 109341172.
  Ubiquinone + NADH + H+ => Ubiquinol + NAD+. Ubiquinone + NADH + H+ + 4 H+ <=> Ubiquinol + NAD+ + 4 H+ (R11945, EC 7.1.1.2). Catalysed by NADH dehydrogenase (ubiquinone) Fe-S protein 1: 109345141, 109329888; NADH dehydrogenase (ubiquinone) Fe-S protein 7: 109337360, 109337108, 109358169; NADH dehydrogenase (ubiquinone) Fe-S protein 8: 109333507, 109349737, 109339655; NADH dehydrogenase (ubiquinone) flavoprotein 1: 109361052, 109325639, 109352426; NADH dehydrogenase (ubiquinone) flavoprotein 2: 109342799, 109351160.
  Ubiquinone + Succinate <=> Ubiquinol + Fumarate (R13223, EC 1.3.5.1). Catalysed by succinate dehydrogenase (ubiquinone) flavoprotein subunit: 109348686, 109331178; succinate dehydrogenase (ubiquinone) iron-sulfur subunit: 109350651.

[Other genes on the map]
  109348819: NADH dehydrogenase [ubiquinone] iron-sulfur protein 4, mitochondrial-like [K03937]
  109331387: NADH dehydrogenase [ubiquinone] iron-sulfur protein 4, mitochondrial-like [K03937]
  109331636: NADH dehydrogenase [ubiquinone] iron-sulfur protein 5-B-like [K03938]
  109345993: NADH dehydrogenase [ubiquinone] iron-sulfur protein 5-B-like [K03938]
  109353152: NADH dehydrogenase [ubiquinone] iron-sulfur protein 6, mitochondrial-like [K03939]
  109325380: NADH dehydrogenase [ubiquinone] iron-sulfur protein 6, mitochondrial-like [K03939]
  109361623: NADH dehydrogenase [ubiquinone] 1 alpha subcomplex subunit 2-like [K03946]
  109351835: NADH dehydrogenase [ubiquinone] 1 alpha subcomplex subunit 2-like [K03946]
  109352262: probable NADH dehydrogenase [ubiquinone] 1 alpha subcomplex subunit 5, mitochondrial [K03949]
  109355264: probable NADH dehydrogenase [ubiquinone] 1 alpha subcomplex subunit 5, mitochondrial [K03949]
  109341315: NADH dehydrogenase [ubiquinone] 1 alpha subcomplex subunit 6 [K03950]
  109352011: NADH dehydrogenase [ubiquinone] 1 alpha subcomplex subunit 6-like [K03950]
  109327635: NADH dehydrogenase [ubiquinone] 1 alpha subcomplex subunit 6-like [K03950]
  109348010: NADH dehydrogenase [ubiquinone] 1 alpha subcomplex subunit 8-B-like [K03952]
  109338651: NADH dehydrogenase [ubiquinone] 1 alpha subcomplex subunit 8-B-like [K03952]
  109346057: NADH dehydrogenase [ubiquinone] 1 alpha subcomplex subunit 9, mitochondrial-like [K03953]
  109336670: NADH dehydrogenase [ubiquinone] 1 alpha subcomplex subunit 9, mitochondrial-like [K03953]
  109355630: acyl carrier protein 1, mitochondrial [K03955]
  109345464: acyl carrier protein 3, mitochondrial [K03955]
  109340571: acyl carrier protein 2, mitochondrial-like [K03955]
  109340927: acyl carrier protein 2, mitochondrial-like [K03955]
  109348567: probable NADH dehydrogenase [ubiquinone] 1 alpha subcomplex subunit 12 [K11352]
  109363228: NADH dehydrogenase [ubiquinone] 1 alpha subcomplex subunit 13-B [K11353]
  109352458: NADH dehydrogenase [ubiquinone] 1 alpha subcomplex subunit 13-B-like [K11353]
  109335389: NADH dehydrogenase [ubiquinone] 1 beta subcomplex subunit 7-like [K03963]
  109353876: NADH dehydrogenase [ubiquinone] 1 beta subcomplex subunit 7-like [K03963]
  109327173: NADH dehydrogenase [ubiquinone] 1 beta subcomplex subunit 9 [K03965]
  109343025: NADH dehydrogenase [ubiquinone] 1 beta subcomplex subunit 10-B [K03966]
  109351378: NADH dehydrogenase [ubiquinone] 1 beta subcomplex subunit 10-B-like [K03966]
  109329152: external alternative NAD(P)H-ubiquinone oxidoreductase B2, mitochondrial-like [K03885; EC 1.6.5.9]
  109351806: external alternative NAD(P)H-ubiquinone oxidoreductase B3, mitochondrial-like [K03885; EC 1.6.5.9]
  109339011: internal alternative NAD(P)H-ubiquinone oxidoreductase A1, mitochondrial-like [K03885; EC 1.6.5.9]
  109356695: internal alternative NAD(P)H-ubiquinone oxidoreductase A2, mitochondrial-like [K03885; EC 1.6.5.9]
  109350264: internal alternative NAD(P)H-ubiquinone oxidoreductase A1, mitochondrial-like [K03885; EC 1.6.5.9]
  109351807: external alternative NAD(P)H-ubiquinone oxidoreductase B1, mitochondrial [K03885; EC 1.6.5.9]
  109338635: external alternative NAD(P)H-ubiquinone oxidoreductase B2, mitochondrial-like [K03885; EC 1.6.5.9]
  109339012: internal alternative NAD(P)H-ubiquinone oxidoreductase A1, mitochondrial-like [K03885; EC 1.6.5.9]
  109347484: cytochrome b-c1 complex subunit Rieske-4, mitochondrial-like [K00411; EC 7.1.1.8]
  109335729: cytochrome b-c1 complex subunit Rieske-4, mitochondrial-like [K00411; EC 7.1.1.8]
  109350358: cytochrome b-c1 complex subunit Rieske-4, mitochondrial-like [K00411; EC 7.1.1.8]
  109341570: cytochrome b [K00412]
  109358702: cytochrome c1-2, heme protein, mitochondrial-like [K00413]
  109335855: cytochrome c1-2, heme protein, mitochondrial-like [K00413]
  109347437: cytochrome c1-2, heme protein, mitochondrial-like [K00413]
  109355209: cytochrome c1-2, heme protein, mitochondrial-like [K00413]
  109350656: cytochrome c1-2, heme protein, mitochondrial [K00413]
  109327970: cytochrome b-c1 complex subunit 7-2-like [K00417]
  109343723: cytochrome b-c1 complex subunit 7-2-like [K00417]
  109346945: cytochrome b-c1 complex subunit 9 [K00419]
  109336703: protoheme IX farnesyltransferase, mitochondrial [K02257; EC 2.5.1.141]
  109341894: cytochrome c oxidase subunit 5b-2, mitochondrial-like [K02265]
  109342828: cytochrome c oxidase subunit 5b-1, mitochondrial-like [K02265]
  109358566: putative cytochrome c oxidase subunit 5b-like [K02265]
  109337476: cytochrome c oxidase subunit 5b-1, mitochondrial-like [K02265]
  109330563: cytochrome c oxidase subunit 6a, mitochondrial-like [K02266]
  109349566: cytochrome c oxidase subunit 6a, mitochondrial-like [K02266]
  109349279: cytochrome c oxidase subunit 6a, mitochondrial-like [K02266]
  109339740: cytochrome c oxidase subunit 6b-1-like [K02267]
  109332611: putative cytochrome c oxidase subunit 6b-like [K02267]
  109346725: cytochrome c oxidase subunit 6b-3-like [K02267]
  109340695: cytochrome c oxidase subunit 6b-1-like [K02267]
  109361617: cytochrome c oxidase subunit 6b-3 [K02267]
  109341338: cytochrome c oxidase assembly protein COX11, mitochondrial-like [K02258]
  109330367: cytochrome c oxidase assembly protein COX11, mitochondrial-like [K02258]
  109342139: cytochrome c oxidase assembly protein COX15 [K02259; EC 1.17.99.9]
  109331753: cytochrome c-like [K08738]
  109333166: cytochrome c [K08738]
  109348575: cytochrome c [K08738]
  109359991: cytochrome c-like [K08738]
  109334286: ATP synthase gamma chain, chloroplastic [K02115]
  109345335: ATP synthase gamma chain, chloroplastic-like [K02115]
  109328816: ATP synthase gamma chain, chloroplastic-like [K02115]
  109345729: ATP synthase subunit delta, chloroplastic [K02113]
  109358719: ATP synthase delta chain, chloroplastic-like [K02113]
  109362797: ATP synthase delta chain, chloroplastic-like [K02113]
  109328118: ATP synthase subunit b', chloroplastic [K02109]
  109330985: ATP synthase subunit alpha, mitochondrial-like [K02132]
  109336210: ATP synthase subunit beta, mitochondrial [K02133; EC 7.1.2.2]
  109354402: ATP synthase subunit beta, mitochondrial-like [K02133; EC 7.1.2.2]
  109346376: ATP synthase subunit beta, mitochondrial [K02133; EC 7.1.2.2]
  109326441: ATP synthase subunit gamma, mitochondrial-like [K02136]
  109328575: ATP synthase subunit gamma, mitochondrial [K02136]
  109362542: ATP synthase subunit delta', mitochondrial-like [K02134]
  109352277: ATP synthase subunit delta', mitochondrial-like [K02134]
  109352284: ATP synthase subunit delta', mitochondrial-like [K02134]
  109327140: ATP synthase subunit O, mitochondrial-like [K02137]
  109343323: ATP synthase subunit O, mitochondrial-like [K02137]
  109328577: ATP synthase subunit O, mitochondrial-like [K02137]
  109341719: ATP synthase subunit O, mitochondrial-like [K02137]
  109354567: ATP synthase subunit d, mitochondrial [K02138]
  109335822: ATP synthase subunit d, mitochondrial-like [K02138]
  109349856: uncharacterized LOC109349856 [K02140]
  109351249: uncharacterized LOC109351249 [K02140]
  109342515: uncharacterized LOC109342515 [K02140]
  109351096: uncharacterized LOC109351096 [K02140]
  109333229: uncharacterized LOC109333229 [K02140]
  109330468: uncharacterized LOC109330468 [K02140]
  109342706: uncharacterized LOC109342706 [K02140]
  109357316: V-type proton ATPase catalytic subunit A [K02145; EC 7.1.2.2]
  109334646: V-type proton ATPase catalytic subunit A-like [K02145; EC 7.1.2.2]
  109335040: V-type proton ATPase catalytic subunit A-like [K02145; EC 7.1.2.2]
  109326458: V-type proton ATPase catalytic subunit A-like [K02145; EC 7.1.2.2]
  109354508: V-type proton ATPase subunit B2-like [K02147]
  109346556: V-type proton ATPase subunit B 2 [K02147]
  109336387: V-type proton ATPase subunit B 2-like [K02147]
  109358752: V-type proton ATPase subunit C-like [K02148]
  109337206: V-type proton ATPase subunit C-like [K02148]
  109356527: V-type proton ATPase subunit D [K02149]
  109332009: V-type proton ATPase subunit E-like [K02150]
  109332317: V-type proton ATPase subunit E-like [K02150]
  109349931: V-type proton ATPase subunit E-like [K02150]
  109363417: V-type proton ATPase subunit E2-like [K02150]
  109348603: V-type proton ATPase subunit E-like [K02150]
  109351169: V-type proton ATPase subunit F [K02151]
  109334532: V-type proton ATPase subunit F-like [K02151]
  109359842: V-type proton ATPase subunit G1-like [K02152]
  109358996: V-type proton ATPase subunit G1-like [K02152]
  109360139: V-type proton ATPase subunit G1-like [K02152]
  109360560: V-type proton ATPase subunit G-like [K02152]
  109347595: V-type proton ATPase subunit G-like [K02152]
  109338486: V-type proton ATPase subunit G1-like [K02152]
  109331240: V-type proton ATPase subunit H-like [K02144]
  109343665: V-type proton ATPase subunit H-like [K02144]
  109355479: V-type proton ATPase subunit a2-like [K02154]
  109325070: V-type proton ATPase subunit a1-like [K02154]
  109351483: V-type proton ATPase subunit a3-like [K02154]
  109326945: V-type proton ATPase subunit a3-like [K02154]
  109342736: V-type proton ATPase subunit a1-like [K02154]
  109358177: V-type proton ATPase subunit a1 [K02154]
  109360319: V-type proton ATPase 16 kDa proteolipid subunit [K02155]
  109357460: V-type proton ATPase 16 kDa proteolipid subunit-like [K02155]
  109353227: V-type proton ATPase 16 kDa proteolipid subunit-like [K02155]
  109325127: V-type proton ATPase 16 kDa proteolipid subunit-like [K02155]
  109344054: V-type proton ATPase 16 kDa proteolipid subunit-like [K02155]
  109355490: V-type proton ATPase 16 kDa proteolipid subunit-like [K02155]
  109358233: V-type proton ATPase subunit c''2 [K03661]
  109335902: V-type proton ATPase subunit d1 [K02146]
  109355366: V-type proton ATPase subunit d1-like [K02146]
  109336399: V-type proton ATPase subunit d1-like [K02146]
  109363071: plasma membrane ATPase 4-like [K01535; EC 7.1.2.1]
  109326660: plasma membrane ATPase 4-like [K01535; EC 7.1.2.1]
  109349661: ATPase 8, plasma membrane-type [K01535; EC 7.1.2.1]
  109343890: ATPase 11, plasma membrane-type [K01535; EC 7.1.2.1]
  109346198: ATPase 8, plasma membrane-type-like [K01535; EC 7.1.2.1]
  109347131: plasma membrane ATPase 4 [K01535; EC 7.1.2.1]
  109344447: plasma membrane ATPase 4-like [K01535; EC 7.1.2.1]
  109361449: plasma membrane ATPase 4-like [K01535; EC 7.1.2.1]
  109362588: ATPase 11, plasma membrane-type-like [K01535; EC 7.1.2.1]
  109328384: ATPase 8, plasma membrane-type-like [K01535; EC 7.1.2.1]
  109338691: plasma membrane ATPase 4-like [K01535; EC 7.1.2.1]
  109335492: plasma membrane ATPase-like [K01535; EC 7.1.2.1]
  109337960: plasma membrane ATPase 4-like [K01535; EC 7.1.2.1]
  109355720: plasma membrane ATPase 4-like [K01535; EC 7.1.2.1]
  109327997: plasma membrane ATPase 4-like [K01535; EC 7.1.2.1]
  109344165: plasma membrane ATPase 4-like [K01535; EC 7.1.2.1]
  109353280: ATPase 11, plasma membrane-type-like [K01535; EC 7.1.2.1]
  109358762: plasma membrane ATPase [K01535; EC 7.1.2.1]
  109347756: plasma membrane ATPase-like [K01535; EC 7.1.2.1]
  109351154: ATPase 9, plasma membrane-type-like [K01535; EC 7.1.2.1]
  109350706: plasma membrane ATPase 4-like [K01535; EC 7.1.2.1]
  109350584: plasma membrane ATPase 4-like [K01535; EC 7.1.2.1]
  109350613: ATPase 9, plasma membrane-type-like [K01535; EC 7.1.2.1]
  109361645: ATPase 8, plasma membrane-type-like [K01535; EC 7.1.2.1]
  109329439: soluble inorganic pyrophosphatase 6, chloroplastic-like [K01507; EC 3.6.1.1]
  109348418: soluble inorganic pyrophosphatase 4-like [K01507; EC 3.6.1.1]
  109334826: soluble inorganic pyrophosphatase 4-like [K01507; EC 3.6.1.1]
  109338842: soluble inorganic pyrophosphatase 1 [K01507; EC 3.6.1.1]
  109359073: soluble inorganic pyrophosphatase 4 [K01507; EC 3.6.1.1]
  109344835: soluble inorganic pyrophosphatase 1-like [K01507; EC 3.6.1.1]
  109345652: soluble inorganic pyrophosphatase 6, chloroplastic-like [K01507; EC 3.6.1.1]
  109356009: soluble inorganic pyrophosphatase 1-like [K01507; EC 3.6.1.1]
  109359491: soluble inorganic pyrophosphatase 1-like [K01507; EC 3.6.1.1]
  109359494: soluble inorganic pyrophosphatase 1-like [K01507; EC 3.6.1.1]
  109338110: soluble inorganic pyrophosphatase 4-like [K01507; EC 3.6.1.1]
  109348698: soluble inorganic pyrophosphatase PPA1-like [K01507; EC 3.6.1.1]

This pathway is Oxidative phosphorylation - Lupinus angustifolius (narrow-leaved blue lupine).
KEGG pathway lang00190
Class: Metabolism > Energy metabolism

[Modules complete in this genome]
  Succinate dehydrogenase (ubiquinone) (M00148)
  Cytochrome bc1 complex respiratory unit (M00151)
